A KEGG organism pathway
Organism: Eulemur rufifrons (Bennett's brown lemur) (Eukaryotes > Animals > Mammals > Primates)
Derived from the reference map by orthology, which does not show that the pathway is active here.
Only part of this genome's gene assignments is listed here.

## Interactions and regulation (reference wiring, genes placed by orthology)
* GSK3B has lost its interaction with CTNNB1.
* CTNNB1 activates TCF7/TCF7L2/LEF1.
* TCF7/TCF7L2/LEF1 induces expression of MYC and CCND1.
* KRAS activates PIK3CA group (PIK3CA, PIK3CB, PIK3CD, PIK3R2, PIK3R1, 138390622 [PIK3R1_2_3]), BRAF/RAF1/ARAF and RALGDS.
* PIK3CA group activates AKT2/AKT3/AKT1.
* AKT2/AKT3/AKT1 phosphorylates GSK3B, BAD and CASP9.
* BRAF/RAF1/ARAF phosphorylates MAP2K1/MAP2K2.
* MAP2K1/MAP2K2 phosphorylates MAPK3/MAPK1.
* MAPK3/MAPK1 phosphorylates JUN, FOS and MYC.
* MYC induces expression of CCND1.
* FOS induces expression of CCND1.
* JUN induces expression of CCND1.
* RALGDS activates RALA/RALB.
* RALA/RALB activates RAC1 group (RAC1, RAC2, RAC3, RHOA, 138383971 [RHOA]).
* RAC1 group activates MAPK8/MAPK9/MAPK10.
* The complex of TGFBR1 + TGFBR2 has lost its interaction with SMAD2/SMAD3.
* SMAD2/SMAD3 binds SMAD4.
* CASP3 activates DCC.
* DCC has lost its interaction with the complex of CASP9 + APPL1.
* The complex of CASP9 + APPL1 has lost its interaction with CASP3.
* BAX inhibits BCL2.
* EGF activates EGFR.
* EGFR activates GRB2.
* EGFR indirectly activates PIK3CA group.
* GRB2 activates SOS2/SOS1.
* SOS2/SOS1 activates HRAS/KRAS/NRAS.
* HRAS/KRAS/NRAS activates BRAF/RAF1/ARAF.
* BRAF/RAF1/ARAF activates MAP2K1/MAP2K2 by phosphorylation.
* MAP2K1/MAP2K2 activates MAPK3/MAPK1 by phosphorylation.
* PIK3CA group activates Phosphatidylinositol-3,4,5-trisphosphate.
* Phosphatidylinositol-3,4,5-trisphosphate activates AKT2/AKT3/AKT1.
* AKT2/AKT3/AKT1 activates MTOR.
* MTOR activates RPS6KB2/RPS6KB1.
* PMAIP1 inhibits BCL2.
* BCL2L11 inhibits BCL2.
* BAD inhibits BCL2.
* BBC3 inhibits BCL2.
* TP53 has lost its interaction with CDKN1A, GADD45G/GADD45A/GADD45B, BAX, BAK1, DDB2 and POLK.
* EREG activates EGFR.
* AREG activates EGFR.

## Genes
* PIK3CA (138386476): phosphatidylinositol-4,5-bisphosphate 3-kinase catalytic subunit alpha/beta/delta [K00922; EC 2.7.1.153]
* PIK3CB (138386643): phosphatidylinositol-4,5-bisphosphate 3-kinase catalytic subunit alpha/beta/delta [K00922; EC 2.7.1.153]
* PIK3CD (138390436): phosphatidylinositol-4,5-bisphosphate 3-kinase catalytic subunit alpha/beta/delta [K00922; EC 2.7.1.153]
* APC2 (138373822): adenomatosis polyposis coli protein [K02085]
* APC (138398198): adenomatosis polyposis coli protein [K02085]
* CTNNB1 (138388100): catenin beta 1 [K02105]
* AXIN1 (138394785): axin 1 [K02157]
* BAD (138385370): Bcl-2-antagonist of cell death [K02158]
* BAX (138374713): apoptosis regulator BAX [K02159]
* BCL2 (138383246): apoptosis regulator Bcl-2 [K02161]
* CASP3 (138399057): caspase 3 [K02187; EC 3.4.22.56]
* TCF7 (138393034): transcription factor 7 [K02620]
* PIK3R2 (138388382): phosphoinositide-3-kinase regulatory subunit alpha/beta/delta [K02649]
* 138390622: phosphoinositide-3-kinase regulatory subunit alpha/beta/delta [K02649]
* PIK3R1 (138398271): phosphoinositide-3-kinase regulatory subunit alpha/beta/delta [K02649]
* HRAS (138384729): GTPase HRas [K02833]
* GSK3B (138387912): glycogen synthase kinase 3 beta [K03083; EC 2.7.11.26]
* SOS2 (138394642): son of sevenless [K03099]
* SOS1 (138399764): son of sevenless [K03099]
* POLK (138398430): DNA polymerase kappa [K03511; EC 2.7.7.7]
* EGF (138375527): epidermal growth factor [K04357]
* EGFR (138377172): epidermal growth factor receptor [K04361; EC 2.7.10.1]
* GRB2 (138392224): growth factor receptor-bound protein 2 [K04364]
* BRAF (138377615): B-Raf proto-oncogene serine/threonine-protein kinase [K04365; EC 2.7.11.1]
* RAF1 (138392974): RAF proto-oncogene serine/threonine-protein kinase [K04366; EC 2.7.11.1]
* MAP2K1 (138392142): mitogen-activated protein kinase kinase 1 [K04368; EC 2.7.12.2]
* MAP2K2 (138390757): mitogen-activated protein kinase kinase 2 [K04369; EC 2.7.12.2]
* MAPK3 (138394041): mitogen-activated protein kinase 1/3 [K04371; EC 2.7.11.24]
* MAPK1 (138401920): mitogen-activated protein kinase 1/3 [K04371; EC 2.7.11.24]
* MYC (138381280): Myc proto-oncogene protein [K04377]
* FOS (138380739): proto-oncogene protein c-fos [K04379]
* AXIN2 (138391719): axin 2 [K04385]
* TGFBR2 (138388072): TGF-beta receptor type-2 [K04388; EC 2.7.11.30]
* RAC1 (138394525): Ras-related C3 botulinum toxin substrate 1 [K04392]
* CASP9 (138389168): caspase 9 [K04399; EC 3.4.22.62]
* GADD45G (138387117): growth arrest and DNA-damage-inducible protein [K04402]
* GADD45A (138389590): growth arrest and DNA-damage-inducible protein [K04402]
* GADD45B (138402112): growth arrest and DNA-damage-inducible protein [K04402]
* MAPK8 (138375976): mitogen-activated protein kinase 8/9/10 (c-Jun N-terminal kinase) [K04440; EC 2.7.11.24]
* MAPK9 (138383512): mitogen-activated protein kinase 8/9/10 (c-Jun N-terminal kinase) [K04440; EC 2.7.11.24]
* MAPK10 (138393970): mitogen-activated protein kinase 8/9/10 (c-Jun N-terminal kinase) [K04440; EC 2.7.11.24]
* JUN (138389557): transcription factor AP-1 [K04448]
* TP53 (138391902): tumor protein p53 [K04451]
* AKT2 (138374757): RAC serine/threonine-protein kinase [K04456; EC 2.7.11.1]
* AKT3 (138393399): RAC serine/threonine-protein kinase [K04456; EC 2.7.11.1]
* AKT1 (138396936): RAC serine/threonine-protein kinase [K04456; EC 2.7.11.1]
* TCF7L2 (138376473): transcription factor 7-like 2 [K04491]
* LEF1 (138375469): lymphoid enhancer-binding factor 1 [K04492]
* SMAD2 (138383299): mothers against decapentaplegic homolog 2 [K04500]
* SMAD4 (138383283): mothers against decapentaplegic homolog 4 [K04501]
* CCND1 (138385387): G1/S-specific cyclin-D1 [K04503]
* 138383971: Ras homolog gene family, member A [K04513]
* RHOA (138388160): Ras homolog gene family, member A [K04513]
* TGFBR1 (138388434): TGF-beta receptor type-1 [K04674; EC 2.7.11.30]
* RPS6KB2 (138384686): ribosomal protein S6 kinase beta [K04688; EC 2.7.11.1]
* RPS6KB1 (138392048): ribosomal protein S6 kinase beta [K04688; EC 2.7.11.1]
* CDKN1A (138395295): cyclin-dependent kinase inhibitor 1A [K06625]
* DCC (138383281): deleted in colorectal carcinoma [K06765]
* MTOR (138390449): serine/threonine-protein kinase mTOR [K07203; EC 2.7.11.1]
* KRAS (138397627): GTPase KRas [K07827]
* NRAS (138390105): GTPase NRas [K07828]
* RALA (138377063): Ras-related protein Ral-A [K07834]
* RALB (138386905): Ras-related protein Ral-B [K07835]
* RAC2 (138396381): Ras-related C3 botulinum toxin substrate 2 [K07860]
* RAC3 (138391813): Ras-related C3 botulinum toxin substrate 3 [K07861]
* RALGDS (138388542): ral guanine nucleotide dissociation stimulator [K08732]
* APPL1 (138386948): DCC-interacting protein 13 alpha [K08733]
* MLH1 (138388082): DNA mismatch repair protein MLH1 [K08734]
* MSH2 (138400175): DNA mismatch repair protein MSH2 [K08735]
* MSH3 (138397895): DNA mismatch repair protein MSH3 [K08736]
* MSH6 (138400165): DNA mismatch repair protein MSH6 [K08737]
* ARAF (138379095): A-Raf proto-oncogene serine/threonine-protein kinase [K08845; EC 2.7.11.1]
* AREG (138374548): amphiregulin [K09782]
* EREG (138374359): epiregulin [K09784]
* PMAIP1 (138383254): phorbol-12-myristate-13-acetate-induced protein 1 [K10131]
* BBC3 (138374540): Bcl-2-binding component 3 [K10132]
* DDB2 (138385266): DNA damage-binding protein 2 [K10140]
* TGFB1 (138374428): transforming growth factor beta-1 [K13375]
* TGFB2 (138375722): transforming growth factor beta-2 [K13376]
* TGFB3 (138380743): transforming growth factor beta-3 [K13377]
* BAK1 (138395333): Bcl-2 homologous antagonist/killer [K14021]
* BCL2L11 (138399882): Bcl-2-like protein 11 [K16341]
* SMAD3 (138392131): mothers against decapentaplegic homolog 3 [K23605]

Name of this pathway: Colorectal cancer - Eulemur rufifrons (Bennett's brown lemur)
KEGG pathway eruf05210
Class: Human Diseases > Cancer: specific types

Colorectal cancer (CRC) is the second largest cause of cancer-related deaths in Western countries. CRC arises from the colorectal epithelium as a result of the accumulation of genetic alterations in defined oncogenes and tumour suppressor genes (TSG). Two major mechanisms of genomic instability have been identified in sporadic CRC progression. The first, known as chromosomal instability (CIN), results from a series of genetic changes that involve the activation of oncogenes such as K-ras and inactivation of TSG such as p53, DCC/Smad4, and APC. The second, known as microsatellite instability (MSI), results from inactivation of the DNA mismatch repair genes MLH1 and/or MSH2 by hypermethylation of their promoter, and secondary mutation of genes with coding microsatellites, such as transforming growth factor receptor II (TGF-RII) and BAX. Hereditary syndromes have germline mutations in specific genes (mutation in the tumour suppressor gene APC on chromosome 5q in FAP, mutated DNA mismatch repair genes in HNPCC).
